EMBL GEMs Xanthomonas maliensis M97: Glyoxylate Metabolism
Organism: Xanthomonas maliensis M97
3 reactions and 2 genes.
The model file names no subsystems; reactions are grouped by the subsystem or pathway that their identifiers have in BiGG, VMH, KEGG or MetaCyc, so a group may be only a fragment of its pathway.

1. Glycerate kinase, EC 2.7.1.31
   ATP + (R)-Glycerate => 3-Phospho-D-glycerate + ADP + H+  (cytosol)
   Genes: WP_022972790.1

2. Glycolate dehydrogenase (NAD), EC 1.1.1.79
   Glyoxylate + H+ + NADH => Glycolate + NAD+  (cytosol)
   Genes: WP_022973910.1

3. Glycolate dehydrogenase (NADP), EC 1.1.1.79
   Glyoxylate + H+ + NADPH => Glycolate + NADP+  (cytosol)
   Genes: WP_022973910.1

Genes: WP_022972790.1, WP_022973910.1